A KEGG organism pathway
Organism: Rhizoctonia solani (Eukaryotes > Fungi > Basidiomycetes > Agaricomycetes)
Derived from the reference map by orthology, which does not show that the pathway is active here.
Only part of this genome's gene assignments is listed here.

Reactions:
  GM2 => GM3. GM2 + H2O <=> GM3 + N-Acetyl-D-galactosamine (R06004, EC 3.2.1.52). Catalysed by hexosaminidase: RhiXN_09140.

This pathway is Glycosphingolipid biosynthesis - ganglio series - Rhizoctonia solani.
KEGG pathway rsx00604
Class: Metabolism > Glycan biosynthesis and metabolism
